Organism: Aminipila luticellarii JN-18, genome GCF_004103735.1 (Clostridia); 6 of 11 orthologous groups of one pathway present.

- Cdd, Cytidine deaminase (COG0295; EC 3.5.4.5): EQM06_RS05375 (WP_128745354.1, 132 aa)
  (1) cytidine + H2O + H(+) = uridine + NH4(+). (2) 2'-deoxycytidine + H2O + H(+) = 2'-deoxyuridine + NH4(+)
- SsnA, Cytosine deaminase (COG0402; EC 3.5.4.1): EQM06_RS04340 (WP_128745172.1, 429 aa)
  cytosine + H2O + H(+) = uracil + NH4(+)
- Upp, Uracil phosphoribosyltransferase (COG0035; EC 2.4.2.9): EQM06_RS01145 (WP_128744595.1, 209 aa)
  UMP + diphosphate = 5-phospho-alpha-D-ribose 1-diphosphate + uracil
- Udk, Uridine kinase (COG0572; EC 2.7.1.48): EQM06_RS00210 (WP_128744424.1, 208 aa), EQM06_RS01745 (WP_128744704.1, 522 aa)
  (1) uridine + ATP = UMP + ADP + H(+). (2) cytidine + ATP = CMP + ADP + H(+)
- DeoA, Thymidine phosphorylase (COG0213; EC 2.4.2.4): EQM06_RS07100 (WP_128745667.1, 434 aa)
  thymidine + phosphate = 2-deoxy-alpha-D-ribose 1-phosphate + thymine
- Tdk, Thymidine kinase (COG1435; EC 2.7.1.21): EQM06_RS08050 (WP_128745843.1, 192 aa)
  thymidine + ATP = dTMP + ADP + H(+)
Not found in this genome: PyrR (COG2065), NrdB (COG0208), NrdA (COG0209), Udp (COG2820), URH1 (COG1957)

Pathway or system: Pyrimidine salvage.
